L-homocysteine biosynthesis in Mycolicibacterium wolinskyi

Class: Amino-acid biosynthesis. Proteins placed by automatic annotation (unreviewed entries).

Sub-pathway: L-homocysteine from S-adenosyl-L-homocysteine
Step 1 of 1: adenosylhomocysteinase (EC 3.13.2.1). Genes: ahcY (AFM11_26055, A0A132PGA2)
  S-adenosyl-L-homocysteine + H2O = L-homocysteine + adenosine [RHEA:21708]
